Folate biosynthesis - Enterobacter soli
KEGG pathway eas00790
Organism: Enterobacter soli (Prokaryotes > Bacteria > Enterobacteria > Enterobacter)
The steps and any description are KEGG's general ones. This genome's genes are matched to them by orthology.
Class: Metabolism > Metabolism of cofactors and vitamins

[Tetrahydrofolate biosynthesis, GTP => THF (module M00126, complete in this genome)]
Step 1: GTP => Formamidopyrimidine nucleoside triphosphate. GTP + H2O <=> Formamidopyrimidine nucleoside triphosphate (R00428, EC 3.5.4.16). Catalysed by GTP cyclohydrolase IA: Entas_2920.
Step 2: Formamidopyrimidine nucleoside triphosphate => 2,5-Diaminopyrimidine nucleoside triphosphate. Formamidopyrimidine nucleoside triphosphate + H2O <=> 2,5-Diaminopyrimidine nucleoside triphosphate + Formate (R05046, EC 3.5.4.16). Catalysed by GTP cyclohydrolase IA: Entas_2920.
Step 3: 2,5-Diaminopyrimidine nucleoside triphosphate <=> 2,5-Diamino-6-(5'-triphosphoryl-3',4'-trihydroxy-2'-oxopentyl)-amino-4-oxopyrimidine (R05048, EC 3.5.4.16). Catalysed by GTP cyclohydrolase IA: Entas_2920.
Step 4: 2,5-Diamino-6-(5'-triphosphoryl-3',4'-trihydroxy-2'-oxopentyl)-amino-4-oxopyrimidine => 7,8-Dihydroneopterin 3'-triphosphate. 7,8-Dihydroneopterin 3'-triphosphate + H2O <=> 2,5-Diamino-6-(5'-triphosphoryl-3',4'-trihydroxy-2'-oxopentyl)-amino-4-oxopyrimidine (R04639, EC 3.5.4.16). Catalysed by GTP cyclohydrolase IA: Entas_2920.
Step 5: 7,8-Dihydroneopterin 3'-triphosphate => Dihydroneopterin phosphate. 7,8-Dihydroneopterin 3'-triphosphate + H2O <=> Dihydroneopterin phosphate + Diphosphate (R04638, EC 3.6.1.67). Catalysed by dihydroneopterin triphosphate diphosphatase: Entas_2571.
Step 6: Dihydroneopterin phosphate => 7,8-Dihydroneopterin. Reaction R04621. No gene is listed for this step.
  Alternative to steps 5-6: 7,8-Dihydroneopterin 3'-triphosphate => 7,8-Dihydroneopterin. 7,8-Dihydroneopterin 3'-triphosphate + 3 H2O <=> 7,8-Dihydroneopterin + 3 Orthophosphate (R04620, EC 3.1.3.1). Catalysed by alkaline phosphatase: Entas_0882.
Step 7: 7,8-Dihydroneopterin => 6-(Hydroxymethyl)-7,8-dihydropterin. 7,8-Dihydroneopterin <=> Glycolaldehyde + 6-(Hydroxymethyl)-7,8-dihydropterin (R03504, EC 4.1.2.25). Catalysed by 7,8-dihydroneopterin aldolase/epimerase/oxygenase: Entas_3732.
Step 8: 6-(Hydroxymethyl)-7,8-dihydropterin => 6-Hydroxymethyl-7,8-dihydropterin diphosphate. ATP + 6-(Hydroxymethyl)-7,8-dihydropterin <=> AMP + 6-Hydroxymethyl-7,8-dihydropterin diphosphate (R03503, EC 2.7.6.3). Catalysed by 2-amino-4-hydroxy-6-hydroxymethyldihydropteridine diphosphokinase: Entas_0736.
Step 9: From the product of step 7: 6-(Hydroxymethyl)-7,8-dihydropterin => Dihydropteroate. 6-(Hydroxymethyl)-7,8-dihydropterin + 4-Aminobenzoate <=> Dihydropteroate + H2O (R03066, EC 2.5.1.15). Catalysed by dihydropteroate synthase: Entas_3862.
Step 10: From the product of step 8: 6-Hydroxymethyl-7,8-dihydropterin diphosphate => Dihydropteroate. 6-Hydroxymethyl-7,8-dihydropterin diphosphate + 4-Aminobenzoate <=> Diphosphate + Dihydropteroate (R03067, EC 2.5.1.15). Catalysed by dihydropteroate synthase: Entas_3862.
Step 11: Dihydropteroate => Dihydrofolate. ATP + Dihydropteroate + L-Glutamate <=> ADP + Orthophosphate + Dihydrofolate (R02237, EC 6.3.2.12, 6.3.2.17). Catalysed by dihydrofolate synthase / folylpolyglutamate synthase: Entas_3036.
Step 12: Dihydrofolate <=> Tetrahydrofolate. Tetrahydrofolate + NAD+ <=> Dihydrofolate + NADH + H+ (R00936, EC 1.5.1.3). Catalysed by dihydrofolate reductase: Entas_0650; dihydromonapterin reductase / dihydrofolate reductase: Entas_1862. Alternatively: Tetrahydrofolate + NADP+ <=> Dihydrofolate + NADPH + H+ (R00939, EC 1.5.1.3). Catalysed by dihydrofolate reductase: Entas_0650; dihydromonapterin reductase / dihydrofolate reductase: Entas_1862.

[PreQ1 biosynthesis, GTP => 7-Aminomethyl-7-deazaguanine (module M00988, complete in this genome)]
Step 1: GTP => Formamidopyrimidine nucleoside triphosphate. Reaction R00428 (Entas_2920), as in step 1 of module M00126.
Step 2: Formamidopyrimidine nucleoside triphosphate => 2,5-Diaminopyrimidine nucleoside triphosphate. Reaction R05046 (Entas_2920), as in step 2 of module M00126.
Step 3: 2,5-Diaminopyrimidine nucleoside triphosphate => 2,5-Diamino-6-(5'-triphosphoryl-3',4'-trihydroxy-2'-oxopentyl)-amino-4-oxopyrimidine. Reaction R05048 (Entas_2920), as in step 3 of module M00126.
Step 4: 2,5-Diamino-6-(5'-triphosphoryl-3',4'-trihydroxy-2'-oxopentyl)-amino-4-oxopyrimidine => 7,8-Dihydroneopterin 3'-triphosphate. Reaction R04639 (Entas_2920), as in step 4 of module M00126.
Step 5: 7,8-Dihydroneopterin 3'-triphosphate => 6-Carboxy-5,6,7,8-tetrahydropterin. 7,8-Dihydroneopterin 3'-triphosphate + H2O <=> 6-Carboxy-5,6,7,8-tetrahydropterin + Acetaldehyde + Triphosphate (R09959, EC 4.1.2.50). Catalysed by 6-pyruvoyltetrahydropterin/6-carboxytetrahydropterin synthase: Entas_3477.
Step 6: 6-Carboxy-5,6,7,8-tetrahydropterin => 7-Carboxy-7-carbaguanine. 6-Carboxy-5,6,7,8-tetrahydropterin <=> 7-Carboxy-7-carbaguanine + Ammonia (R10002, EC 4.3.99.3). Catalysed by 7-carboxy-7-deazaguanine synthase: Entas_3478.
Step 7: 7-Carboxy-7-carbaguanine => 7-Cyano-7-carbaguanine. 2 ATP + Ammonia + 7-Carboxy-7-carbaguanine <=> 2 AMP + 2 Diphosphate + 7-Cyano-7-carbaguanine (R09978, EC 6.3.4.20). Catalysed by 7-cyano-7-deazaguanine synthase: Entas_0944.
Step 8: 7-Cyano-7-carbaguanine => 7-Aminomethyl-7-carbaguanine. 7-Aminomethyl-7-carbaguanine + 2 NADP+ <=> 7-Cyano-7-carbaguanine + 2 NADPH + 2 H+ (R07605, EC 1.7.1.13). Catalysed by 7-cyano-7-deazaguanine reductase: Entas_3494.

[Molybdenum cofactor biosynthesis, GTP => molybdenum cofactor (module M00880, complete in this genome)]
Step 1: GTP => (8S)-3',8-Cyclo-7,8-dihydroguanosine 5'-triphosphate. GTP + S-Adenosyl-L-methionine + Reduced acceptor <=> (8S)-3',8-Cyclo-7,8-dihydroguanosine 5'-triphosphate + 5'-Deoxyadenosine + L-Methionine + Acceptor (R09394, EC 4.1.99.22). Catalysed by GTP 3',8-cyclase: Entas_1255.
Step 2: (8S)-3',8-Cyclo-7,8-dihydroguanosine 5'-triphosphate => Precursor Z. (8S)-3',8-Cyclo-7,8-dihydroguanosine 5'-triphosphate + H2O <=> Precursor Z + Diphosphate (R11372, EC 4.6.1.17). Catalysed by cyclic pyranopterin monophosphate synthase: Entas_1257.
Step 3: Precursor Z => Molybdopterin. Precursor Z + 2 Thiocarboxy-[sulfur-carrier protein] <=> Molybdopterin + 2 Sulfur-carrier protein (R09395, EC 2.8.1.12). Catalysed by molybdopterin synthase catalytic subunit: Entas_1259.
Step 4: Molybdopterin => Adenylated molybdopterin. ATP + Molybdopterin <=> Diphosphate + Adenylated molybdopterin (R09726, EC 2.7.7.75). Catalysed by molybdopterin adenylyltransferase: Entas_1256; molybdopterin adenylyltransferase: Entas_0618.
Step 5: Adenylated molybdopterin => Molybdoenzyme molybdenum cofactor. Adenylated molybdopterin + Molybdate <=> Molybdoenzyme molybdenum cofactor + AMP + H2O (R09735, EC 2.10.1.1). Catalysed by molybdopterin molybdotransferase: Entas_1315.

[Further reactions]
  GTP => 2,5-Diamino-6-(5-phospho-D-ribosylamino)pyrimidin-4(3H)-one. GTP + 4 H2O <=> Formate + 2,5-Diamino-6-(5-phospho-D-ribosylamino)pyrimidin-4(3H)-one + 2 Orthophosphate (R00425, EC 3.5.4.25). Catalysed by GTP cyclohydrolase II: Entas_2362.
  7,8-Dihydroneopterin 3'-triphosphate => 6-Pyruvoyltetrahydropterin. 7,8-Dihydroneopterin 3'-triphosphate <=> 6-Pyruvoyltetrahydropterin + Triphosphate (R04286, EC 4.2.3.12). Catalysed by 6-pyruvoyltetrahydropterin/6-carboxytetrahydropterin synthase: Entas_3477.
  7,8-Dihydroneopterin 3'-triphosphate <=> 7,8-Dihydromonapterin 3'-triphosphate (R11082, EC 5.1.99.7). Catalysed by D-erythro-7,8-dihydroneopterin triphosphate epimerase: Entas_3024.
  7,8-Dihydroneopterin => 7,8-Dihydroxanthopterin. 7,8-Dihydroneopterin + Oxygen <=> 7,8-Dihydroxanthopterin + Formate + Glycolaldehyde (R11037, EC 1.13.11.81). Catalysed by 7,8-dihydroneopterin aldolase/epimerase/oxygenase: Entas_3732.
  7,8-Dihydroneopterin <=> 7,8-Dihydromonapterin (R11073, EC 5.1.99.8). Catalysed by 7,8-dihydroneopterin aldolase/epimerase/oxygenase: Entas_3732.
  7,8-Dihydromonapterin => 5,6,7,8-Tetrahydromonapterin. 5,6,7,8-Tetrahydromonapterin + NADP+ <=> 7,8-Dihydromonapterin + NADPH + H+ (R11019, EC 1.5.1.50). Catalysed by dihydromonapterin reductase / dihydrofolate reductase: Entas_1862.
  4-(beta-D-Ribofuranosyl)aniline 5'-phosphate + 6-Hydroxymethyl-7,8-dihydropterin diphosphate => N-[(7,8-Dihydropterin-6-yl)methyl]-4-(beta-D-ribofuranosyl)aniline 5'-phosphate. 6-Hydroxymethyl-7,8-dihydropterin diphosphate + 4-(beta-D-Ribofuranosyl)aniline 5'-phosphate <=> N-[(7,8-Dihydropterin-6-yl)methyl]-4-(beta-D-ribofuranosyl)aniline 5'-phosphate + Diphosphate (R10339, EC 2.5.1.105). Catalysed by 7,8-dihydropterin-6-yl-methyl-4-(beta-D-ribofuranosyl)aminobenzene 5'-phosphate synthase: Entas_0039.
  Dihydrofolate <=> Folate. Dihydrofolate + NAD+ <=> Folate + NADH + H+ (R02235, EC 1.5.1.3). Catalysed by dihydrofolate reductase: Entas_0650.
  Folate => Tetrahydrofolate. Tetrahydrofolate + 2 NAD+ <=> Folate + 2 NADH + 2 H+ (R00937, EC 1.5.1.3). Catalysed by dihydrofolate reductase: Entas_0650.
  Tetrahydrofolate <=> THF-L-glutamate. ATP + Tetrahydrofolate + L-Glutamate <=> ADP + Orthophosphate + THF-L-glutamate (R00942, EC 6.3.2.17). Catalysed by dihydrofolate synthase / folylpolyglutamate synthase: Entas_3036.
  Folate => Tetrahydrofolate. Tetrahydrofolate + 2 NADP+ <=> Folate + 2 NADPH + 2 H+ (R00940, EC 1.5.1.3). Catalysed by dihydrofolate reductase: Entas_0650.
  Dihydrofolate <=> Folate. Dihydrofolate + NADP+ <=> Folate + NADPH + H+ (R02236, EC 1.5.1.3). Catalysed by dihydrofolate reductase: Entas_0650.
  7,8-Dihydrobiopterin => Tetrahydrobiopterin. Tetrahydrobiopterin + NADP+ <=> 7,8-Dihydrobiopterin + NADPH + H+ (R11765, EC 1.5.1.3). Catalysed by dihydrofolate reductase: Entas_0650.
  Molybdoenzyme molybdenum cofactor => Guanylyl molybdenum cofactor. Molybdoenzyme molybdenum cofactor + GTP <=> Guanylyl molybdenum cofactor + Diphosphate (R11581, EC 2.7.7.77). Catalysed by molybdenum cofactor guanylyltransferase: Entas_4414.
  Chorismate => 4-Amino-4-deoxychorismate. Chorismate + L-Glutamine <=> 4-Amino-4-deoxychorismate + L-Glutamate (R01716, EC 2.6.1.85). Catalysed by para-aminobenzoate synthetase component II: Entas_4069; para-aminobenzoate synthetase component I: Entas_2519.
  4-Amino-4-deoxychorismate => 4-Aminobenzoate. 4-Amino-4-deoxychorismate <=> 4-Aminobenzoate + Pyruvate (R05553, EC 4.1.3.38). Catalysed by 4-amino-4-deoxychorismate lyase: Entas_1629.
  THF-polyglutamate <=> THF-polyglutamate. ATP + THF-polyglutamate(n) + L-Glutamate <=> ADP + Orthophosphate + THF-polyglutamate(n+1) (R04241, EC 6.3.2.17). Catalysed by dihydrofolate synthase / folylpolyglutamate synthase: Entas_3036.

[Compounds on the reference map, across all species]
GTP; Tetrahydrofolate; 5-Phospho-alpha-D-ribose 1-diphosphate; 4-Hydroxybenzoate; Chorismate; Glycolaldehyde; Dihydrobiopterin; Tetrahydrobiopterin; Dihydrofolate; Folate; 4-Aminobenzoate; Sepiapterin; Dihydropteroate; 5,6,7,8-Tetrahydromethanopterin; 6-(Hydroxymethyl)-7,8-dihydropterin; 2,5-Diamino-6-(5-phospho-D-ribosylamino)pyrimidin-4(3H)-one; Pyrimidodiazepine; 7,8-Dihydrobiopterin; THF-polyglutamate; 6-Pyruvoyltetrahydropterin; 6-Lactoyl-5,6,7,8-tetrahydropterin; 6-Hydroxymethyl-7,8-dihydropterin diphosphate; 7,8-Dihydroneopterin; 7,8-Dihydroneopterin 3'-triphosphate; Formamidopyrimidine nucleoside triphosphate; 2,5-Diaminopyrimidine nucleoside triphosphate; Molybdopterin; Dihydroneopterin phosphate; Neopterin; 7,8-Dihydromethanopterin; 2,5-Diamino-6-(5'-triphosphoryl-3',4'-trihydroxy-2'-oxopentyl)-amino-4-oxopyrimidine; Biopterin; THF-L-glutamate; 4-Amino-4-deoxychorismate; 4a-Hydroxytetrahydrobiopterin; 7-Cyano-7-carbaguanine; 7-Aminomethyl-7-carbaguanine; Molybdoenzyme molybdenum cofactor; Precursor Z; Tetrahydrosarcinapterin; Adenylated molybdopterin; Guanylyl molybdenum cofactor; 6-Carboxy-5,6,7,8-tetrahydropterin; 7-Carboxy-7-carbaguanine; L-threo-Tetrahydrobiopterin; 4-(beta-D-Ribofuranosyl)aniline 5'-phosphate; N-[(7,8-Dihydropterin-6-yl)methyl]-4-(beta-D-ribofuranosyl)aniline 5'-phosphate; 7,8-Dihydroneopterin 2'-phosphate; 7,8-Dihydroneopterin 2',3'-cyclic phosphate; 5,6,7,8-Tetrahydromonapterin; 7,8-Dihydromonapterin; 7,8-Dihydroxanthopterin; 7,8-Dihydromonapterin 3'-triphosphate; 4-(beta-D-Ribofuranosyl)phenol 5'-phosphate; (8S)-3',8-Cyclo-7,8-dihydroguanosine 5'-triphosphate; Cytidylyl molybdenum cofactor; Thio-molybdenum cofactor; 6-(1'-Hydroxy-2'-oxopropyl)-tetrahydropterin

[Modules complete in this genome]
  Tetrahydrofolate biosynthesis, GTP => THF (M00126)
  Molybdenum cofactor biosynthesis, GTP => molybdenum cofactor (M00880)
  PreQ1 biosynthesis, GTP => 7-Aminomethyl-7-deazaguanine (M00988)

[Related pathways]
  Purine metabolism; Benzoate degradation; Phenylalanine, tyrosine and tryptophan biosynthesis; One carbon pool by folate; Methane metabolism
